Cofactor and Prosthetic Group Biosynthesis in Kriegella aquimaris DSM 19886
Subsystem of EMBL GEMs Kriegella aquimaris DSM 19886, a genome-scale metabolic model of Kriegella aquimaris DSM 19886. It holds 112 reactions and 100 genes.
The model file names no subsystems; reactions are grouped by the subsystem or pathway that their identifiers have in BiGG, VMH, KEGG or MetaCyc, so a group may be only a fragment of its pathway.

- Chorismate + L-Glutamine -> 4-amino-4-deoxychorismate + L-Glutamate in the cytosol. 4-amino-4-deoxychorismate synthase (EC 2.6.1.85), encoded by WP_089887415.1 and WP_089895106.1.
- 4-amino-4-deoxychorismate -> 4-Aminobenzoate + H+ + Pyruvate in the cytosol. 4-aminobenzoate synthase (EC 4.1.3.38), encoded by WP_089885600.1.
- 4-Aminobenzoate + 6-hydroxymethyl-dihydropterin pyrophosphate -> Dihydropteroate + Diphosphate in the cytosol. Dihydropteroate synthase (EC 2.5.1.15), encoded by WP_089890309.1.
- ATP + Dihydropteroate + L-Glutamate -> ADP + 7,8-Dihydrofolate + H+ + Phosphate in the cytosol. Dihydrofolate synthase (EC 6.3.2.17), encoded by WP_089888762.1.
- 7,8-Dihydrofolate + H+ + Nicotinamide adenine dinucleotide phosphate - reduced <-> Nicotinamide adenine dinucleotide phosphate + 5,6,7,8-Tetrahydrofolate in the cytosol. Dihydrofolate reductase (EC 1.5.1.3), encoded by WP_089888419.1 or WP_089888897.1.
- Glyceraldehyde 3-phosphate + H+ + Pyruvate -> CO2 + 1-deoxy-D-xylulose 5-phosphate in the cytosol. 1-deoxy-D-xylulose 5-phosphate synthase (EC 2.2.1.7), encoded by WP_089889591.1.
- 1-deoxy-D-xylulose 5-phosphate + Nicotinamide adenine dinucleotide + O-Phospho-4-hydroxy-L-threonine -> CO2 + H+ + 2 H2O + Nicotinamide adenine dinucleotide - reduced + Pyridoxine 5'-phosphate + Phosphate in the cytosol. Pyridoxine 5'-phosphate synthase, encoded by WP_089886360.1 or (WP_089886360.1 and WP_089893924.1).
- O2 + Pyridoxine 5'-phosphate -> Hydrogen peroxide + Pyridoxal 5'-phosphate in the cytosol. Pyridoxine 5'-phosphate oxidase (EC 1.4.3.5), encoded by WP_089886572.1 or WP_089894495.1 or WP_089895431.1 or WP_089895500.1.
- D-Alanine + Pyridoxal 5'-phosphate -> Pyridoxamine 5'-phosphate + Pyruvate in the cytosol. D-alanine transaminase, encoded by WP_089885500.1.
- H2O + Pyridoxamine 5'-phosphate -> Phosphate + Pyridoxamine in the cytosol. Hypothetical enyme (EC 3.1.3.74), encoded by WP_089888325.1.
- H2O + O2 + Pyridoxamine 5'-phosphate -> Hydrogen peroxide + Ammonium + Pyridoxal 5'-phosphate in the cytosol. Pyridoxamine 5'-phosphate oxidase (EC 1.4.3.5), encoded by WP_089886572.1 or WP_089894495.1 or WP_089895431.1 or WP_089895500.1.
- L-Alanine + Pyridoxal 5'-phosphate -> Pyridoxamine 5'-phosphate + Pyruvate in the cytosol. Alanine transaminase, encoded by WP_089885500.1.
- H2O + Pyridoxal 5'-phosphate -> Phosphate + Pyridoxal in the cytosol. Pyridoxal 5-phosphate phosphatase (EC 3.1.3.74), encoded by WP_089888325.1 or WP_089894605.1.
- ATP + Pyridoxal -> ADP + H+ + Pyridoxal 5'-phosphate in the cytosol. Pyridoxal kinase (EC 2.7.1.35), no gene assigned.
- H2O + Pyridoxine 5'-phosphate -> Phosphate + Pyridoxine in the cytosol. Pyridoxine 5-phosphate phosphatase (EC 3.1.3.74), encoded by WP_089888325.1 or WP_089894605.1.
- ATP + L-Glutamate + TRNA (Glu) -> AMP + L-Glutamyl-tRNA(Glu) + Diphosphate in the cytosol. Glutamyl-tRNA synthetase (EC 6.1.1.24), encoded by WP_089888953.1.
- L-Glutamyl-tRNA(Glu) + H+ + Nicotinamide adenine dinucleotide phosphate - reduced -> L-Glutamate 1-semialdehyde + Nicotinamide adenine dinucleotide phosphate + TRNA (Glu) in the cytosol. Glutamyl-tRNA reductase (EC 1.2.1.70), encoded by WP_089889388.1.
- L-Glutamate 1-semialdehyde <-> 5-Amino-4-oxopentanoate in the cytosol. Glutamate-1-semialdehyde aminotransferase (EC 5.4.3.8), encoded by WP_089893275.1 or WP_089893777.1.
- 2 5-Amino-4-oxopentanoate -> H+ + 2 H2O + Porphobilinogen in the cytosol. Porphobilinogen synthase (EC 4.2.1.24), encoded by WP_089889369.1.
- H2O + 4 Porphobilinogen -> Hydroxymethylbilane + 4 Ammonium in the cytosol. Hydroxymethylbilane synthase (EC 4.3.1.8), encoded by WP_089889385.1.
- Hydroxymethylbilane -> H2O + Uroporphyrinogen III in the cytosol. Uroporphyrinogen-III synthase (EC 4.2.1.75), encoded by WP_089888498.1.
- 2 S-Adenosyl-L-methionine + Uroporphyrinogen III -> 2 S-Adenosyl-L-homocysteine + Dihydrosirohydrochlorin + H+ in the cytosol. Uroporphyrinogen methyltransferase (EC 2.1.1.107), encoded by WP_089888498.1 or WP_089888739.1.
- Dihydrosirohydrochlorin + Nicotinamide adenine dinucleotide -> H+ + Nicotinamide adenine dinucleotide - reduced + Sirohydrochlorin in the cytosol. Sirohydrochlorin dehydrogenase (NAD) (EC 1.3.1.76), encoded by WP_089888498.1 or WP_089888739.1.
- Fe2+ + Sirohydrochlorin -> 3 H+ + Siroheme in the cytosol. Sirohydrochlorin ferrochelatase (EC 4.99.1.4), encoded by WP_089888498.1 or WP_089888739.1.
- 4 H+ + Uroporphyrinogen III -> 4 CO2 + Coproporphyrinogen III in the cytosol. Uroporphyrinogen decarboxylase (uroporphyrinogen III) (EC 4.1.1.37), encoded by WP_089889382.1.
- Coproporphyrinogen III + 2 H+ + O2 -> 2 CO2 + 2 H2O + Protoporphyrinogen IX in the cytosol. Coproporphyrinogen oxidase (O2 required) (EC 1.3.3.3), encoded by WP_089889765.1 or WP_089892518.1.
- 1.5 O2 + Protoporphyrinogen IX -> 3 H2O + Protoporphyrin in the cytosol. Protoporphyrinogen oxidase (aerobic) (EC 1.3.3.4), encoded by WP_089885574.1 or WP_089889432.1.
- Fe2+ + Protoporphyrin -> 2 H+ + Protoheme in the cytosol. Ferrochelatase (EC 4.99.1.1), encoded by WP_089889403.1.
- Farnesyl diphosphate + H2O + Protoheme -> Heme O + Diphosphate in the cytosol. Heme O synthase (EC 2.5.1.-), encoded by WP_089892137.1.
- 2 S-Adenosyl-L-methionine + Coproporphyrinogen III -> 2 CO2 + 2 5'-Deoxyadenosine + 2 L-Methionine + Protoporphyrinogen IX in the cytosol. Oxygen Independent coproporphyrinogen-III oxidase (EC 1.3.99.22), encoded by WP_089885951.1.
- 5'-Deoxyadenosine + H2O -> 5'-deoxyribose + Adenine in the cytosol. 5'-deoxyadenosine nuclosidase, no gene assigned.
- L-Glutamate + 2-Oxo-3-hydroxy-4-phosphobutanoate <-> 2-Oxoglutarate + O-Phospho-4-hydroxy-L-threonine in the cytosol. O-Phospho-4-hydroxy-L-threonine:2-oxoglutarate aminotransferase (EC 2.6.1.52), no gene assigned.
- 2-Oxoglutarate + H+ + Thiamine diphosphate -> CO2 + Succinate semialdehyde-thiamin diphosphate anion in the cytosol. 2-oxoglutarate decarboxylase (EC 4.1.1.71), encoded by WP_089887683.1.
- Isochorismate + Succinate semialdehyde-thiamin diphosphate anion -> 2-Succinyl-6-hydroxy-2,4-cyclohexadiene-1-carboxylate + Pyruvate + Thiamine diphosphate in the cytosol. 2-succinyl-6-hydroxy-2,4-cyclohexadiene 1-carboxylate synthase, encoded by WP_089887683.1.
- 2-Succinyl-6-hydroxy-2,4-cyclohexadiene-1-carboxylate -> H2O + O-Succinylbenzoate in the cytosol. O-succinylbenzoate-CoA synthase (EC 4.2.1.113), no gene assigned.
- ATP + Coenzyme A + O-Succinylbenzoate -> AMP + Diphosphate + O-Succinylbenzoyl-CoA in the cytosol. O-succinylbenzoate-CoA ligase (EC 6.2.1.26), encoded by WP_089887659.1.
- O-Succinylbenzoyl-CoA -> Coenzyme A + 1,4-Dihydroxy-2-naphthoate in the cytosol. Naphthoate synthase (EC 4.1.3.36), encoded by WP_089884502.1.
- 1,4-Dihydroxy-2-naphthoate + All-trans-Octaprenyl diphosphate -> 2-Demethylmenaquinone 8 + CO2 + H+ + Diphosphate in the cytosol. 1,4-dihydroxy-2-naphthoate octaprenyltransferase, no gene assigned.
- 2-Demethylmenaquinone 8 + S-Adenosyl-L-methionine -> S-Adenosyl-L-homocysteine + H+ + Menaquinone 8 in the cytosol. S-adenosylmethione:2-demethylmenaquinone methyltransferase, encoded by WP_089888234.1.
- H2O + O-Phospho-4-hydroxy-L-threonine -> 4-Hydroxy-L-threonine + Phosphate in the cytosol. 4-Hydroxy-L-threonine synthase (EC 4.2.3.1), encoded by WP_089895494.1.
- 4-Hydroxy-L-threonine + ATP -> ADP + H+ + O-Phospho-4-hydroxy-L-threonine in the cytosol. 4-Hydroxy-L-threonine kinase (EC 2.7.1), no gene assigned.
- 2-Demethylmenaquinol 8 + S-Adenosyl-L-methionine -> S-Adenosyl-L-homocysteine + H+ + Menaquinol 8 in the cytosol. S-adenosylmethione:2-demthylmenaquinole methyltransferase (menaquinone 8) (EC 2.1.1.163), encoded by WP_089888234.1 or WP_089888294.1.
- L-Aspartate + H+ -> Beta-Alanine + CO2 in the cytosol. Aspartate 1-decarboxylase (EC 4.1.1.15), encoded by WP_089886213.1 or WP_089886694.1.
- Beta-Alanine + ATP + (R)-Pantoate -> AMP + H+ + (R)-Pantothenate + Diphosphate in the cytosol. Pantothenate synthase (EC 6.3.2.1), encoded by WP_089886695.1.
- ATP + (R)-Pantothenate -> D-4'-Phosphopantothenate + ADP + H+ in the cytosol. Pantothenate kinase (EC 2.7.1.33), encoded by WP_089885370.1 or WP_089886920.1.
- L-Aspartate + Fumarate -> H+ + Iminoaspartate + Succinate in the cytosol. L-aspartate oxidase (EC 1.5.99), no gene assigned.
- Dihydroxyacetone phosphate + Iminoaspartate -> 2 H2O + Phosphate + Quinolinate in the cytosol. Quinolinate synthase (EC 2.5.1.72), no gene assigned.
- 2 H+ + 5-Phospho-alpha-D-ribose 1-diphosphate + Quinolinate -> CO2 + Nicotinate D-ribonucleotide + Diphosphate in the cytosol. Nicotinate-nucleotide diphosphorylase (carboxylating) (EC 2.4.2.19), encoded by WP_089885674.1.
- L-Cysteine + Dethiobiotin -> L-Alanine + Biotin + 2 H+ in the cytosol. Biotin synthase (ala-L producing), encoded by WP_089886712.1.
- Dethiobiotin + 2 Sulfur <-> Biotin + Hydrogen sulfide in the cytosol. Biotin synthase (EC 2.8.1.6), no gene assigned.
- S-Adenosyl-L-methionine + Dethiobiotin + Sulfur -> Biotin + 5'-Deoxyadenosine + H+ + L-Methionine in the cytosol. Biotin synthase (EC 2.8.1.6), encoded by WP_089886712.1.
- D-Ribulose 5-phosphate -> 3,4-dihydroxy-2-butanone 4-phosphate + Formate + H+ in the cytosol. 3,4-Dihydroxy-2-butanone-4-phosphate synthase (EC 4.1.99.12), encoded by WP_089887468.1.
- 4-(1-D-Ribitylamino)-5-aminouracil + 3,4-dihydroxy-2-butanone 4-phosphate -> 6,7-Dimethyl-8-(1-D-ribityl)lumazine + 2 H2O + Phosphate in the cytosol. Riboflavin synthase (EC 2.5.1.78), encoded by WP_089885393.1 or (WP_089885393.1 and WP_089886358.1).
- 2 6,7-Dimethyl-8-(1-D-ribityl)lumazine -> 4-(1-D-Ribitylamino)-5-aminouracil + Riboflavin in the cytosol. Riboflavin synthase (EC 2.5.1.9), encoded by WP_089885393.1 or (WP_089885393.1 and WP_089886358.1).
- H+ + Nicotinamide adenine dinucleotide phosphate - reduced + Riboflavin -> Nicotinamide adenine dinucleotide phosphate + Reduced riboflavin in the cytosol. Flavin reductase (EC 1.5.1.41), encoded by WP_089884364.1.
- ATP + Riboflavin -> ADP + FMN + H+ in the cytosol. Riboflavin kinase (EC 2.7.1.26), encoded by WP_089891694.1.
- ATP + FMN + H+ -> Flavin adenine dinucleotide oxidized + Diphosphate in the cytosol. FMN adenylyltransferase (EC 2.7.7.2), encoded by WP_089891694.1.
- D-Erythrose 4-phosphate + H2O + Nicotinamide adenine dinucleotide <-> 4-Phospho-D-erythronate + 2 H+ + Nicotinamide adenine dinucleotide - reduced in the cytosol. Erythrose 4-phosphate dehydrogenase (EC 1.2.1.72), encoded by WP_089885304.1 or WP_089894939.1.
- 4-Phospho-D-erythronate + Nicotinamide adenine dinucleotide <-> H+ + Nicotinamide adenine dinucleotide - reduced + 2-Oxo-3-hydroxy-4-phosphobutanoate in the cytosol. Erythronate 4-phosphate (4per) dehydrogenase (EC 1.1.1.290), encoded by WP_089891905.1.
- Flavin adenine dinucleotide oxidized + H+ + Nicotinamide adenine dinucleotide - reduced -> Flavin adenine dinucleotide reduced + Nicotinamide adenine dinucleotide in the cytosol. FAD reductase (EC 1.5.1.45), encoded by WP_089892000.1.
- ATP + GDP -> AMP + H+ + Guanosine 3',5'-bis(diphosphate) in the cytosol. GDP diphosphokinase (EC 2.7.6.5), encoded by WP_089885434.1.
- H2O + Guanosine 3',5'-bis(diphosphate) -> GDP + Diphosphate in the cytosol. Guanosine-3',5'-bis(diphosphate) 3'-diphosphatase (EC 3.1.7.2), encoded by WP_089895635.1.
- Oxidized glutathione + H+ + Nicotinamide adenine dinucleotide phosphate - reduced <-> 2 Reduced glutathione + Nicotinamide adenine dinucleotide phosphate in the cytosol. Glutathione oxidoreductase (EC 1.8.1.7), encoded by WP_089891899.1.
- Formaldehyde + Reduced glutathione <-> Hydroxymethylglutathione in the cytosol. Formaldehyde glutathione ligase (spontaneous) (EC 4.4.1.22), spontaneous (no gene).
- Hydroxymethylglutathione + Nicotinamide adenine dinucleotide <-> S-Formylglutathione + H+ + Nicotinamide adenine dinucleotide - reduced in the cytosol. Formaldehyde dehydrogenase (EC 1.1.1, 1.1.1.284), encoded by WP_089890547.1.
- S-Formylglutathione + H2O -> Formate + Reduced glutathione + H+ in the cytosol. S-Formylglutathione hydralase (EC 3.1.2.12), encoded by WP_089887510.1 or WP_089890544.1.
- Reduced glutathione + H2O -> Cys-Gly + L-Glutamate in the periplasm. Glutathione hydralase (periplasmic) (EC 3.4.19, 3.4.19.13), encoded by WP_089884162.1.
- GTP + H2O -> 2-Amino-4-hydroxy-6-(erythro-1,2,3-trihydroxypropyl)dihydropteridine triphosphate + Formate + H+ in the cytosol. GTP cyclohydrolase I (EC 3.5.4.16), encoded by WP_089884698.1 or WP_089890252.1.
- 2-Amino-4-hydroxy-6-(erythro-1,2,3-trihydroxypropyl)dihydropteridine triphosphate + H2O -> Dihydroneopterin monophosphate + H+ + Diphosphate in the cytosol. Dihydroneopterin triphosphate pyrophosphatase (EC 3.6.1.67), encoded by WP_089885862.1 or WP_089893162.1 or WP_089895099.1.
- Dihydroneopterin monophosphate + H2O -> Dihydroneopterin + Phosphate in the cytosol. Dihydroneopterin monophosphate dephosphorylase (EC 3.6.1.-), encoded by WP_089885862.1 or WP_089890160.1 or WP_089893162.1.
- Dihydroneopterin <-> 6-hydroxymethyl dihydropterin + Glycolaldehyde in the cytosol. Dihydroneopterin aldolase reversible (EC 4.1.2.25), encoded by WP_089885483.1 or WP_089895523.1.
- 6-hydroxymethyl dihydropterin + ATP -> 6-hydroxymethyl-dihydropterin pyrophosphate + AMP + H+ in the cytosol. 6-hydroxymethyl-dihydropterin pyrophosphokinase (EC 2.7.6.3), no gene assigned.
- GTP + 3 H2O -> 2,5-Diamino-6-(ribosylamino)-4-(3H)-pyrimidinone 5'-phosphate + Formate + 2 H+ + Diphosphate in the cytosol. GTP cyclohydrolase II (25drapp) (EC 3.5.4.25), encoded by WP_089887468.1.
- 2,5-Diamino-6-(ribosylamino)-4-(3H)-pyrimidinone 5'-phosphate + H+ + H2O -> 5-Amino-6-(5'-phosphoribosylamino)uracil + Ammonium in the cytosol. Diaminohydroxyphosphoribosylaminopryrimidine deaminase (25drapp) (EC 3.5.4.26), encoded by WP_089885578.1.
- 5-Amino-6-(5'-phosphoribosylamino)uracil + H+ + Nicotinamide adenine dinucleotide phosphate - reduced -> 5-Amino-6-(5'-phosphoribitylamino)uracil + Nicotinamide adenine dinucleotide phosphate in the cytosol. 5-amino-6-(5-phosphoribosylamino)uracil reductase (EC 1.1.1.193), encoded by WP_089885578.1.
- 5-Amino-6-(5'-phosphoribitylamino)uracil + H2O -> 4-(1-D-Ribitylamino)-5-aminouracil + Phosphate in the cytosol. Pyrimidine phosphatase (EC 3.1.3.-), no gene assigned.
- ATP + GTP -> AMP + Guanosine 3'-diphosphate 5'-triphosphate + H+ in the cytosol. GTP diphosphokinase (EC 2.7.6.5), encoded by WP_089885434.1.
- Guanosine 3'-diphosphate 5'-triphosphate + H2O -> GTP + Diphosphate in the cytosol. Guanosine 3'-diphosphate 5'-triphosphate 3'-diphosphatase (EC 3.1.7.2), encoded by WP_089895635.1.
- 4-Methyl-5-(2-hydroxyethyl)-thiazole + ATP -> 4-Methyl-5-(2-phosphoethyl)-thiazole + ADP + H+ in the cytosol. Hydroxyethylthiazole kinase (EC 2.7.1.50), encoded by WP_089892000.1.
- 2-Methyl-4-amino-5-hydroxymethylpyrimidine diphosphate + 4-Methyl-5-(2-phosphoethyl)-thiazole + H+ -> Diphosphate + Thiamin monophosphate in the cytosol. Thiamine-phosphate diphosphorylase (EC 2.5.1.3), encoded by WP_089891995.1 or WP_089891997.1.
- ATP + Thiamin monophosphate -> ADP + Thiamine diphosphate in the cytosol. Thiamine-phosphate kinase (EC 2.7.4.16), encoded by WP_089889303.1.
- 4-Amino-5-hydroxymethyl-2-methylpyrimidine + ATP -> 4-Amino-2-methyl-5-phosphomethylpyrimidine + ADP + H+ in the cytosol. Hydroxymethylpyrimidine kinase (ATP) (EC 2.7.1.49), encoded by WP_089891995.1.
- 4-Amino-2-methyl-5-phosphomethylpyrimidine + ATP -> 2-Methyl-4-amino-5-hydroxymethylpyrimidine diphosphate + ADP in the cytosol. Phosphomethylpyrimidine kinase (EC 2.7.4.7), encoded by WP_089891995.1.
- Chorismate <-> Isochorismate in the cytosol. Isochorismate synthase (EC 5.4.4.2), encoded by WP_089887685.1.
- Isopentenyl diphosphate <-> Dimethylallyl diphosphate in the cytosol. Isopentenyl-diphosphate D-isomerase (EC 5.3.3.2), encoded by WP_089885641.1 or WP_089894614.1.
- Dimethylallyl diphosphate + Isopentenyl diphosphate -> Geranyl diphosphate + Diphosphate in the cytosol. Dimethylallyltranstransferase (EC 2.5.1.1), encoded by WP_089888442.1 or WP_089889795.1.
- Geranyl diphosphate + Isopentenyl diphosphate -> Farnesyl diphosphate + Diphosphate in the cytosol. Geranyltranstransferase (EC 2.5.1.10), encoded by WP_089888442.1 or WP_089889795.1.
- Farnesyl diphosphate + 5 Isopentenyl diphosphate -> All-trans-Octaprenyl diphosphate + 5 Diphosphate in the cytosol. Octaprenyl pyrophosphate synthase (EC 2.5.1.90), encoded by WP_089888442.1.
- Farnesyl diphosphate + 8 Isopentenyl diphosphate -> 8 Diphosphate + Undecaprenyl diphosphate in the cytosol. Undecaprenyl diphosphate synthase (EC 2.5.1, 2.5.1.31, 2.5.1.), encoded by WP_089893936.1.
- H+ + Octanoyl-ACP (n-C8:0ACP) -> Acyl carrier protein + Octanoate (protein bound) in the cytosol. Lipoyl(octanoyl) transferase, encoded by WP_089893238.1.
- [4Fe-4S] iron-sulfur cluster + 2 S-Adenosyl-L-methionine + H+ + Nicotinamide adenine dinucleotide + Octanoate (protein bound) -> [2Fe-2S] iron-sulfur cluster + 2 5'-Deoxyadenosine + 2 Fe2+ + Lipoate (protein bound) + 2 L-Methionine + Nicotinamide adenine dinucleotide - reduced in the cytosol. Lipoate synthase, encoded by WP_089894941.1.
- [2Fe-2S] iron-sulfur cluster + S-Adenosyl-L-methionine + Dethiobiotin -> [2Fe-1S] desulfurated iron-sulfur cluster + Biotin + 5'-Deoxyadenosine + H+ + L-Methionine in the cytosol. Biotin synthase, encoded by WP_089886712.1.
- [2Fe-1S] desulfurated iron-sulfur cluster + IscS with bound sulfur + IscU scaffold protein -> 4 H+ + IscS sulfur acceptor protein + IscU with bound [2Fe-2S] cluster in the cytosol. ISC [2Fe-2S] regeneration, no gene assigned.
- L-Cysteine + IscS sulfur acceptor protein -> L-Alanine + IscS with bound sulfur in the cytosol. ISC Cysteine desulfuration, encoded by WP_089888065.1.
- 4 H+ + IscU with bound [2Fe-2S] cluster -> [2Fe-2S] iron-sulfur cluster + IscU scaffold protein in the cytosol. ISC [2Fe-2S] Transfer, no gene assigned.
- [2Fe-1S] desulfurated iron-sulfur cluster + ATP + H2O + SufBCD scaffold complex + SufSE with bound sulfur -> ADP + 5 H+ + Phosphate + SufBCD with bound [2Fe-2S] cluster + SufSE sulfur acceptor complex in the cytosol. SUF [2Fe-2S] regeneration, encoded by WP_089889313.1 and WP_089889316.1 and WP_089889319.1 and WP_089889322.1 and WP_089889326.1.
- ATP + Flavin adenine dinucleotide reduced + 2 Fe2+ + H2O + SufBCD with bound [2Fe-2S] cluster + 2 SufSE with bound sulfur -> ADP + Flavin adenine dinucleotide oxidized + 7 H+ + Phosphate + SufBCD with two bound [2Fe-2S] clusters + 2 SufSE sulfur acceptor complex in the cytosol. SUF [2Fe-2S] Synthesis II, no gene assigned.
- Flavin adenine dinucleotide reduced + 2 H+ + SufBCD with two bound [2Fe-2S] clusters -> Flavin adenine dinucleotide oxidized + SufBCD with bound [4Fe-4S] cluster in the cytosol. SUF [4Fe-4S] Reduction, encoded by WP_089889313.1 and WP_089889316.1 and WP_089889319.1.
- 4 H+ + SufBCD with bound [4Fe-4S] cluster -> [4Fe-4S] iron-sulfur cluster + SufBCD scaffold complex in the cytosol. SUF [4Fe-4S] Transfer, no gene assigned.
- 2 [4Fe-4S] iron-sulfur cluster + 2 H+ + Hydrogen peroxide -> 2 [3Fe-4S] damaged iron-sulfur cluster + 2 Fe3+ + 2 H2O in the cytosol. Iron-sulfur cluster damage (peroxide, spontaneous), spontaneous (no gene).
- [3Fe-4S] damaged iron-sulfur cluster + Fe2+ -> [4Fe-4S] iron-sulfur cluster in the cytosol. Iron-sulfur cluster repair, encoded by WP_089886250.1.
- L-Cysteine + SufSE sulfur acceptor complex -> L-Alanine + SufSE with bound sulfur in the cytosol. SUF Cysteine desulfuration, encoded by WP_089889322.1 and WP_089889326.1.
- 3-Methyl-2-oxobutanoate + H2O + 5,10-Methylenetetrahydrofolate -> 2-Dehydropantoate + 5,6,7,8-Tetrahydrofolate in the cytosol. 3-methyl-2-oxobutanoate hydroxymethyltransferase (EC 2.1.2.11), encoded by WP_089885465.1.
- 2-Dehydropantoate + H+ + Nicotinamide adenine dinucleotide phosphate - reduced -> Nicotinamide adenine dinucleotide phosphate + (R)-Pantoate in the cytosol. 2-dehydropantoate 2-reductase (EC 1.1.1.169), encoded by WP_089887299.1.
- H2O + Nicotinamide adenine dinucleotide -> AMP + 2 H+ + NMN in the cytosol. NAD diphosphatase (EC 3.6.1.9), encoded by WP_089885572.1.
- ATP + H+ + NMN -> Nicotinamide adenine dinucleotide + Diphosphate in the cytosol. Nicotinamide-nucleotide adenylyltransferase (EC 2.7.7.18), encoded by WP_089886733.1 or WP_089889570.1.
- ATP + Nicotinamide adenine dinucleotide -> ADP + H+ + Nicotinamide adenine dinucleotide phosphate in the cytosol. NAD kinase (EC 2.7.1.23), encoded by WP_089893930.1.
- ATP + Deamino-NAD+ + Ammonium -> AMP + H+ + Nicotinamide adenine dinucleotide + Diphosphate in the cytosol. NAD synthase (nh3) (EC 6.3.1.5), encoded by WP_089888423.1 or WP_089894432.1.
- N-((R)-4-Phosphopantothenoyl)-L-cysteine + H+ -> CO2 + Pantetheine 4'-phosphate in the cytosol. Phosphopantothenoylcysteine decarboxylase (EC 4.1.1.36), encoded by WP_089885550.1.
- ATP + H+ + Pantetheine 4'-phosphate -> Dephospho-CoA + Diphosphate in the cytosol. Pantetheine-phosphate adenylyltransferase (EC 2.7.7.3), encoded by WP_089894996.1.
- ATP + Dephospho-CoA -> ADP + Coenzyme A + H+ in the cytosol. Dephospho-CoA kinase (EC 2.7.1.24), encoded by WP_089885536.1.
- ATP + N Ribosylnicotinamide C11H15N2O5 -> ADP + H+ + NMN in the cytosol. Ribosylnicotinamide kinase (EC 2.7.1.22), encoded by WP_089886733.1.